Organism: Kushneria sinocarnis. Proteins placed by automatic annotation (unreviewed entries).

Sub-pathway: D-ribose 5-phosphate from D-ribulose 5-phosphate (non-oxidative stage)
Step 1 of 1: ribose-5-phosphate isomerase (EC 5.3.1.6). Genes: rpiA (C7446_0151, A0A420X0R6)
  aldehydo-D-ribose 5-phosphate = D-ribulose 5-phosphate [RHEA:14657]

Sub-pathway: D-glyceraldehyde 3-phosphate and beta-D-fructose 6-phosphate from D-ribose 5-phosphate and D-xylulose 5-phosphate (non-oxidative stage)
Step 2 of 3: transaldolase (EC 2.2.1.2). Genes: tal (C7446_2740, A0A420WTR6)
  D-sedoheptulose 7-phosphate + D-glyceraldehyde 3-phosphate = D-erythrose 4-phosphate + beta-D-fructose 6-phosphate [RHEA:17053]

Sub-pathway: D-ribulose 5-phosphate from D-glucose 6-phosphate (oxidative stage)
Step 1 of 3: glucose-6-phosphate dehydrogenase (NADP(+)) (EC 1.1.1.49); glucose-6-phosphate dehydrogenase [NAD(P)(+)] (EC 1.1.1.363). Genes: zwf (C7446_1534, A0A420WX54), zwf (C7446_1583, A0A420WXB4)
  D-glucose 6-phosphate + NADP(+) = 6-phospho-D-glucono-1,5-lactone + NADPH + H(+) [RHEA:15841]
Step 2 of 3: 6-phosphogluconolactonase (EC 3.1.1.31). Genes: pgl (C7446_1533, A0A420WX82)
  6-phospho-D-glucono-1,5-lactone + H2O = 6-phospho-D-gluconate + H(+) [RHEA:12556]
Step 3 of 3: phosphogluconate dehydrogenase (NADP(+)-dependent, decarboxylating) (EC 1.1.1.44). Genes: C7446_2836 (A0A420WU67)
  6-phospho-D-gluconate + NADP(+) = D-ribulose 5-phosphate + CO2 + NADPH [RHEA:10116]

Not placed at a step:
Other members. Genes: C7446_2974 (A0A420WTN9)

Pathway: pentose phosphate pathway (carbohydrate degradation) in Kushneria sinocarnis.
